Organism: Danio rerio

Inferred computationally, by protein orthology, from the curated human pathway; names of forms and residue numbers follow that pathway's proteins.

Steps, following the curated links (steps without a link are placed after those that make their inputs), forming a cycle whose starting point here is arbitrary:

Reaction 1: factor Va + factor Xa -> Va:Xa complex (prothrombinase)
Inputs: factor Xa [extracellular region] + factor Va [extracellular region]
Outputs: FVa:FXa [plasma membrane]
Where:
  factor Xa = complex of f10(235-488), 11xCbxE-3D-F10(41-179), 20 Ca2+
  11xCbxE-3D-F10(41-179): with L-gamma-carboxyglutamic acid at 79, L-gamma-carboxyglutamic acid at 72, L-gamma-carboxyglutamic acid at 69, L-gamma-carboxyglutamic acid at 66, L-gamma-carboxyglutamic acid at 65, L-gamma-carboxyglutamic acid at 60, L-gamma-carboxyglutamic acid at 59, L-gamma-carboxyglutamic acid at 56, L-gamma-carboxyglutamic acid at 54, L-gamma-carboxyglutamic acid at 47, L-gamma-carboxyglutamic acid at 46, (2S,3R)-3-hydroxyaspartic acid at 103
  factor Va = complex of f5(1574-2224), f5(29-737), Ca2+
  FVa:FXa = complex of factor Xa, factor Va
PMID: 19765210, 28782177, 12570161, 30919939, 35427420, 18457426, 12070020, 17553804, 24014022, 35440201, 12384508, 38766652, 12379114, 23817575, 34894064, 19378973, 33252728, 22707727, 3052293, 36349261, 39142600, 14697207, 14982929, 14750502, 18587009, 15670043, 31102425, 14579355, 2322551, 1525472, 18502757, 33684942, 12163491, 21555742, 22652793
Follows, from another pathway: TF:FVIIa:FXa ->TF:FVIIa + FXa; FVa intermediate -> FVa
Next: step 2

Reaction 2: FII -> FIIa + FII activation peptide (FVa:FXa catalyst)
Inputs: 10xCbxE-F2(44-622)
Outputs: 10xCbxE-F2(44-327) + activated thrombin (factor IIa)
Takes place in: extracellular region
Enzyme or catalyst: FVa:FXa [plasma membrane], serine-type endopeptidase activity (EC 3.4.21.-)
Negative regulators: Va:Xa:Factor Xa inhibitors [plasma membrane]
Where:
  10xCbxE-F2(44-622): with L-gamma-carboxyglutamic acid at 75, L-gamma-carboxyglutamic acid at 72, L-gamma-carboxyglutamic acid at 69, L-gamma-carboxyglutamic acid at 68, L-gamma-carboxyglutamic acid at 63, L-gamma-carboxyglutamic acid at 62, L-gamma-carboxyglutamic acid at 59, L-gamma-carboxyglutamic acid at 57, L-gamma-carboxyglutamic acid at 50, L-gamma-carboxyglutamic acid at 49
  10xCbxE-F2(44-327): with L-gamma-carboxyglutamic acid at 75, L-gamma-carboxyglutamic acid at 72, L-gamma-carboxyglutamic acid at 69, L-gamma-carboxyglutamic acid at 68, L-gamma-carboxyglutamic acid at 63, L-gamma-carboxyglutamic acid at 62, L-gamma-carboxyglutamic acid at 59, L-gamma-carboxyglutamic acid at 57, L-gamma-carboxyglutamic acid at 50, L-gamma-carboxyglutamic acid at 49
  activated thrombin (factor IIa) = complex of F2(315-363), F2(364-622), 6 Ca2+
  Va:Xa:Factor Xa inhibitors = complex of FVa:FXa, Factor Xa inhibitors
  Factor Xa inhibitors = any of apixaban, betrixaban, edoxaban, Xarelto, eribaxaban
  apixaban = apixaban [Guide to Pharmacology:6390]
  betrixaban = betrixaban [Guide to Pharmacology:9602]
  edoxaban = edoxaban [Guide to Pharmacology:7575]
  Xarelto = rivaroxaban [Guide to Pharmacology:6388]
  eribaxaban = eribaxaban [Guide to Pharmacology:7408]
PMID: 12524220, 19378973, 3052293, 23809130, 36349261, 38963494, 14982929, 24385535, 21434944, 35427420, 19170587, 31102425, 26780737, 25352938, 24455237, 21830957, 25855704, 24554904, 16161994, 23683607, 19297154
Next: step 3
Leads on, in another pathway, to: fibrinogen -> fibrin monomer + 2 fibrinopeptide A + 2 fibrinopeptide B; factor XIII -> factor XIII cleaved tetramer + 2 factor XIII A activation peptides; activated thrombin (factor IIa) + SERPINC1:HS -> thrombin:SERPINC1:HS

Reaction 3: factor V -> factor Va + factor V activation peptide (thrombin catalyst)
Inputs: f5(29-2224)
Outputs: factor Va + f5(738-1573)
Takes place in: extracellular region
Enzyme or catalyst: activated thrombin (factor IIa), serine-type endopeptidase activity (EC 3.4.21.-)
Negative regulators: SERPINE2:GAG:activated thrombin (factor IIa) [plasma membrane] | Extracellular thrombin inactivating complexes
Where:
  SERPINE2:GAG:activated thrombin (factor IIa) = complex of activated thrombin (factor IIa), SERPINE2:GAG
  SERPINE2:GAG = complex of 2 serpine2, GAG
  GAG = glycosaminoglycan
  Extracellular thrombin inactivating complexes = any of activated thrombin (factor IIa):SERPIND1, thrombin:cleaved SERPINC1, SERPINA5:Activated protein C
  activated thrombin (factor IIa):SERPIND1 = complex of serpind1 homologue B0V3R7, activated thrombin (factor IIa)
  thrombin:cleaved SERPINC1 = complex of activated thrombin (factor IIa), cleaved SERPINC1
  cleaved SERPINC1 = complex of serpinc1(33-425), serpinc1(426-464)
  SERPINA5:Activated protein C = complex of Activated protein C, si:ch211-186e20.7(26-406)
  Activated protein C = complex of 8xCbxE-3D-PROC(43-197) (proca), Ca2+, proca(212-461)
  8xCbxE-3D-PROC(43-197) (proca): with L-gamma-carboxyglutamic acid at 71, L-gamma-carboxyglutamic acid at 68, L-gamma-carboxyglutamic acid at 67, L-gamma-carboxyglutamic acid at 62, L-gamma-carboxyglutamic acid at 61, L-gamma-carboxyglutamic acid at 58, L-gamma-carboxyglutamic acid at 56, L-gamma-carboxyglutamic acid at 49, (2S,3R)-3-hydroxyaspartic acid at 113
PMID: 38007061, 33252728, 28671348, 36862974, 22707727, 19765210, 3052293, 14982929, 2322551, 12070020, 33684942, 12163491, 24014022, 27405668, 36746318
Follows, from another pathway: Exocytosis of platelet alpha granule contents; prothrombin -> activated thrombin (factor IIa) + thrombin activation peptide (Xa catalyst)
Next: step 1

Reaction 4: FIX is secreted
Inputs: f9b(29-461) [endoplasmic reticulum lumen]
Outputs: f9b(47-461) {L-gamma-carboxyglutamic acid at 86, L-gamma-carboxyglutamic acid at 82, L-gamma-carboxyglutamic acid at 79, L-gamma-carboxyglutamic acid at 76, L-gamma-carboxyglutamic acid at 73, L-gamma-carboxyglutamic acid at 72, L-gamma-carboxyglutamic acid at 67, L-gamma-carboxyglutamic acid at 66, L-gamma-carboxyglutamic acid at 63, L-gamma-carboxyglutamic acid at 61, L-gamma-carboxyglutamic acid at 54, L-gamma-carboxyglutamic acid at 53, (2S,3R)-3-hydroxyaspartic acid at 110} [extracellular region]
PMID: 8148489, 3262057, 6329734, 15219198, 18449413, 1278421, 33780107, 9201971, 3684602, 8473289, 9007991, 9748333, 1188846, 37164314, 8679578, 20004170, 3733688, 836809, 33758337, 39285704, 38072379, 12070021, 24112220, 2994716, 31624106, 1400370, 7667813, 659613, 7547952, 12617985, 8855310
Leads on, in another pathway, to: TF:FVIIa converts FX to FXa; activation of factor IX (kallikrein catalyst)

Reaction 5: factor IXa associates with cell membrane
Inputs: factor IXa [extracellular region]
Outputs: factor IXa [plasma membrane]
Where:
  factor IXa = complex of f9b(47-191) {L-gamma-carboxyglutamic acid at 86, L-gamma-carboxyglutamic acid at 82, L-gamma-carboxyglutamic acid at 79, L-gamma-carboxyglutamic acid at 76, L-gamma-carboxyglutamic acid at 73, L-gamma-carboxyglutamic acid at 72, L-gamma-carboxyglutamic acid at 67, L-gamma-carboxyglutamic acid at 66, L-gamma-carboxyglutamic acid at 63, L-gamma-carboxyglutamic acid at 61, L-gamma-carboxyglutamic acid at 54, L-gamma-carboxyglutamic acid at 53, (2S,3R)-3-hydroxyaspartic acid at 110, L-cystine (cross-link) at 178}, f9b(227-461) {L-cystine (cross-link) at 335}
PMID: 38996207, 6334517, 14722079, 14684146, 33252728, 6334516, 7929250, 3017409, 10777612, 8663165, 35722946

Reaction 6: TMEM16F exposes PS, PE on platelets
Inputs: APLs [cytoplasmic side of plasma membrane]
Outputs: APLs [external side of plasma membrane]
Enzyme or catalyst: ANO6:ANO6:Ca2+ [plasma membrane], phospholipid scramblase activity
Where:
  APLs = any of PE, PS
  PE = phosphatidylethanolamine zwitterion
  PS = 3-sn-phosphatidyl-L-serine
  ANO6:ANO6:Ca2+ = complex of 2 Ca2+, 2 ANO6
PMID: 27810927, 35978550, 38492852, 31015464, 31291589, 30785399, 26481309, 37573365, 26606969, 23530199, 21107324, 36098799, 37106071, 23748496, 23021219, 26417084, 30679690, 30622179, 12814644

Members (10): B0V3R7, ano6, f10, f2, f5, f9b, proca, serpinc1, serpine2, si:ch211-186e20.7

Name of the pathway: Amplification and propagation of coagulation cascade
Reactome R-DRE-9769743

Parent pathway: Coagulation pathway

PMID: 29332224, 30046749, 19691581, 32682574, 11434702, 14697207, 30906986, 30919939, 26513704, 16673264, 12814644, 36098799